A KEGG organism pathway
Organism: Limosilactobacillus oris (Prokaryotes > Bacteria > Bacilli > Limosilactobacillus)
Projected from a reference pathway through KEGG orthologs, so not all of it need apply to this organism.

Reaction sequence 1 (genes listed for only part of it)
(1) Chorismate <=> Prephenate (R01715, EC 5.4.99.5). Catalysed by chorismate mutase: AYI71_13385.
(2) Prephenate <=> 3-(4-Hydroxyphenyl)pyruvate. Prephenate + NAD+ <=> 3-(4-Hydroxyphenyl)pyruvate + CO2 + NADH + H+ (R01728, EC 1.3.1.12). Catalysed by prephenate dehydrogenase: AYI71_13405.
(3) 3-(4-Hydroxyphenyl)pyruvate <=> L-Tyrosine. Reaction R00734. No gene is listed for this step.

Further reactions
* Shikimate => Shikimate 3-phosphate. ATP + Shikimate <=> ADP + Shikimate 3-phosphate (R02412, EC 2.7.1.71). Catalysed by shikimate kinase: AYI71_13410.
* Shikimate 3-phosphate <=> 5-O-(1-Carboxyvinyl)-3-phosphoshikimate. Phosphoenolpyruvate + Shikimate 3-phosphate <=> Orthophosphate + 5-O-(1-Carboxyvinyl)-3-phosphoshikimate (R03460, EC 2.5.1.19). Catalysed by 3-phosphoshikimate 1-carboxyvinyltransferase: AYI71_13400.

Name of this pathway: Phenylalanine, tyrosine and tryptophan biosynthesis - Limosilactobacillus oris
KEGG pathway lor00400
Class: Metabolism > Amino acid metabolism
